Organism: Vanilla planifolia
Source: MapMan bin assignment (PLAZA 5.0)

De novo (6):
HPP92_016424, HPP92_026365, HPP92_019436, HPP92_015765, HPP92_026366, HPP92_017500

Salvage (1):
HPP92_005880

MapMan bin: Carbohydrate metabolism > nucleotide sugar biosynthesis > UDP-N-acetylglucosamine biosynthesis
Identifier: 3.13.9
Parent bin: Carbohydrate metabolism > nucleotide sugar biosynthesis
Child terms with annotated genes: Carbohydrate metabolism > nucleotide sugar biosynthesis > UDP-N-acetylglucosamine biosynthesis > de novo biosynthesis (6); Carbohydrate metabolism > nucleotide sugar biosynthesis > UDP-N-acetylglucosamine biosynthesis > salvage biosynthesis (1)
